One subsystem of EMBL GEMs Nocardia transvalensis NBRC 15921, a genome-scale metabolic model of Nocardia transvalensis NBRC 15921: 112 reactions and 57 genes.
The model file names no subsystems; reactions are grouped by the subsystem or pathway that their identifiers have in BiGG, VMH, KEGG or MetaCyc, so a group may be only a fragment of its pathway.

reaction | equation | compartment | EC | gene rule | PMID
3-oxoacyl-[acyl-carrier-protein] reductase (n-C4:0) | Acetoacetyl-ACP + H+ + Nicotinamide adenine dinucleotide phosphate - reduced <=> (3R)-3-Hydroxyacyl-[acyl-carrier protein] + Nicotinamide adenine dinucleotide phosphate | cytosol | 1.1.1.100 | WP_040744146.1 or WP_040747481.1 or WP_040752784.1 or WP_040753309.1 | -
3-hydroxyacyl-[acyl-carrier-protein] dehydratase (n-C4:0) | (3R)-3-Hydroxyacyl-[acyl-carrier protein] => But-2-enoyl-[acyl-carrier protein] + H2O | cytosol | 4.2.1.58 | - | -
Enoyl-[acyl-carrier-protein] reductase (NADH) (n-C4:0) | But-2-enoyl-[acyl-carrier protein] + H+ + Nicotinamide adenine dinucleotide - reduced => Butyryl-ACP (n-C4:0ACP) + Nicotinamide adenine dinucleotide | cytosol | 2.3.1.- | WP_040744490.1 | -
3-oxoacyl-[acyl-carrier-protein] synthase (n-C6:0) | Butyryl-ACP (n-C4:0ACP) + H+ + Malonyl-[acyl-carrier protein] => 3-Oxohexanoyl-[acyl-carrier protein] + Acyl carrier protein + CO2 | cytosol | 2.3.1.86 | WP_040750059.1 or WP_040753305.1 or WP_040753306.1 | -
3-oxoacyl-[acyl-carrier-protein] reductase (n-C6:0) | 3-Oxohexanoyl-[acyl-carrier protein] + H+ + Nicotinamide adenine dinucleotide phosphate - reduced <=> (R)-3-Hydroxyhexanoyl-[acyl-carrier protein] + Nicotinamide adenine dinucleotide phosphate | cytosol | 2.3.1.86 | WP_040744146.1 or WP_040747481.1 or WP_040752784.1 or WP_040753309.1 | -
3-hydroxyacyl-[acyl-carrier-protein] dehydratase (n-C6:0) | (R)-3-Hydroxyhexanoyl-[acyl-carrier protein] => H2O + Trans-Hex-2-enoyl-[acyl-carrier protein] | cytosol | 4.2.1.59 | - | -
Enoyl-[acyl-carrier-protein] reductase (NADH) (n-C6:0) | H+ + Nicotinamide adenine dinucleotide - reduced + Trans-Hex-2-enoyl-[acyl-carrier protein] => Hexanoyl-ACP (n-C6:0ACP) + Nicotinamide adenine dinucleotide | cytosol | 2.3.1.- | WP_040744490.1 | -
3-oxoacyl-[acyl-carrier-protein] synthase (n-C8:0) | H+ + Hexanoyl-ACP (n-C6:0ACP) + Malonyl-[acyl-carrier protein] => 3-Oxooctanoyl-[acyl-carrier protein] + Acyl carrier protein + CO2 | cytosol | 2.3.1.86 | WP_040750059.1 or WP_040753305.1 or WP_040753306.1 | -
3-oxoacyl-[acyl-carrier-protein] reductase (n-C8:0) | 3-Oxooctanoyl-[acyl-carrier protein] + H+ + Nicotinamide adenine dinucleotide phosphate - reduced <=> (R)-3-Hydroxyoctanoyl-[acyl-carrier protein] + Nicotinamide adenine dinucleotide phosphate | cytosol | 2.3.1.86 | WP_040744146.1 or WP_040747481.1 or WP_040752784.1 or WP_040753309.1 | -
3-hydroxyacyl-[acyl-carrier-protein] dehydratase (n-C8:0) | (R)-3-Hydroxyoctanoyl-[acyl-carrier protein] => H2O + Trans-Oct-2-enoyl-[acyl-carrier protein] | cytosol | 4.2.1.59 | - | -
Enoyl-[acyl-carrier-protein] reductase (NADH) (n-C8:0) | H+ + Nicotinamide adenine dinucleotide - reduced + Trans-Oct-2-enoyl-[acyl-carrier protein] => Nicotinamide adenine dinucleotide + Octanoyl-ACP (n-C8:0ACP) | cytosol | 2.3.1.- | WP_040744490.1 | -
3-oxoacyl-[acyl-carrier-protein] synthase (n-C10:0) | H+ + Malonyl-[acyl-carrier protein] + Octanoyl-ACP (n-C8:0ACP) => 3-Oxodecanoyl-[acyl-carrier protein] + Acyl carrier protein + CO2 | cytosol | 2.3.1.86 | WP_040750059.1 or WP_040753305.1 or WP_040753306.1 | -
3-oxoacyl-[acyl-carrier-protein] reductase (n-C10:0) | 3-Oxodecanoyl-[acyl-carrier protein] + H+ + Nicotinamide adenine dinucleotide phosphate - reduced <=> (R)-3-Hydroxydecanoyl-[acyl-carrier protein] + Nicotinamide adenine dinucleotide phosphate | cytosol | 2.3.1.86 | WP_040744146.1 or WP_040747481.1 or WP_040752784.1 or WP_040753309.1 | -
3-hydroxyacyl-[acyl-carrier-protein] dehydratase (n-C10:0) | (R)-3-Hydroxydecanoyl-[acyl-carrier protein] => H2O + Trans-Dec-2-enoyl-[acyl-carrier protein] | cytosol | 4.2.1.59 | - | -
Enoyl-[acyl-carrier-protein] reductase (NADH) (n-C10:0) | H+ + Nicotinamide adenine dinucleotide - reduced + Trans-Dec-2-enoyl-[acyl-carrier protein] => Decanoyl-ACP (n-C10:0ACP) + Nicotinamide adenine dinucleotide | cytosol | 2.3.1.- | WP_040744490.1 | -
3-oxoacyl-[acyl-carrier-protein] synthase (n-C12:0) | Decanoyl-ACP (n-C10:0ACP) + H+ + Malonyl-[acyl-carrier protein] => 3-Oxododecanoyl-[acyl-carrier protein] + Acyl carrier protein + CO2 | cytosol | 2.3.1.86 | WP_040750059.1 or WP_040753305.1 or WP_040753306.1 | -
3-oxoacyl-[acyl-carrier-protein] reductase (n-C12:0) | 3-Oxododecanoyl-[acyl-carrier protein] + H+ + Nicotinamide adenine dinucleotide phosphate - reduced <=> (R)-3-Hydroxydodecanoyl-[acyl-carrier protein] + Nicotinamide adenine dinucleotide phosphate | cytosol | 2.3.1.86 | WP_040744146.1 or WP_040747481.1 or WP_040752784.1 or WP_040753309.1 | -
3-hydroxyacyl-[acyl-carrier-protein] dehydratase (n-C12:0) | (R)-3-Hydroxydodecanoyl-[acyl-carrier protein] => H2O + Trans-Dodec-2-enoyl-[acyl-carrier protein] | cytosol | 4.2.1.59 | - | -
Enoyl-[acyl-carrier-protein] reductase (NADH) (n-C12:0) | H+ + Nicotinamide adenine dinucleotide - reduced + Trans-Dodec-2-enoyl-[acyl-carrier protein] => Dodecanoyl-ACP (n-C12:0ACP) + Nicotinamide adenine dinucleotide | cytosol | 2.3.1.- | WP_040744490.1 | -
3-oxoacyl-[acyl-carrier-protein] synthase (n-C14:0) | Dodecanoyl-ACP (n-C12:0ACP) + H+ + Malonyl-[acyl-carrier protein] => 3-Oxotetradecanoyl-[acyl-carrier protein] + Acyl carrier protein + CO2 | cytosol | 2.3.1.86 | WP_040750059.1 or WP_040753305.1 or WP_040753306.1 | -
3-oxoacyl-[acyl-carrier-protein] reductase (n-C14:0) | 3-Oxotetradecanoyl-[acyl-carrier protein] + H+ + Nicotinamide adenine dinucleotide phosphate - reduced <=> (R)-3-Hydroxytetradecanoyl-[acyl-carrier protein] + Nicotinamide adenine dinucleotide phosphate | cytosol | 2.3.1.86 | WP_040744146.1 or WP_040747481.1 or WP_040752784.1 or WP_040753309.1 | -
3-hydroxyacyl-[acyl-carrier-protein] dehydratase (n-C14:0) | (R)-3-Hydroxytetradecanoyl-[acyl-carrier protein] => H2O + Trans-Tetradec-2-enoyl-[acyl-carrier protein] | cytosol | 4.2.1.59 | - | -
Enoyl-[acyl-carrier-protein] reductase (NADH) (n-C14:0) | H+ + Nicotinamide adenine dinucleotide - reduced + Trans-Tetradec-2-enoyl-[acyl-carrier protein] => Myristoyl-ACP (n-C14:0ACP) + Nicotinamide adenine dinucleotide | cytosol | 2.3.1.- | WP_040744490.1 | -
3-oxoacyl-[acyl-carrier-protein] synthase (n-C16:0) | H+ + Malonyl-[acyl-carrier protein] + Myristoyl-ACP (n-C14:0ACP) => 3-Oxohexadecanoyl-[acyl-carrier protein] + Acyl carrier protein + CO2 | cytosol | 2.3.1.86 | WP_040750059.1 or WP_040753305.1 or WP_040753306.1 | -
3-oxoacyl-[acyl-carrier-protein] reductase (n-C16:0) | 3-Oxohexadecanoyl-[acyl-carrier protein] + H+ + Nicotinamide adenine dinucleotide phosphate - reduced <=> R-3-hydroxypalmitoyl-[acyl-carrier protein] + Nicotinamide adenine dinucleotide phosphate | cytosol | 2.3.1.86 | WP_040744146.1 or WP_040747481.1 or WP_040752784.1 or WP_040753309.1 | -
3-hydroxyacyl-[acyl-carrier-protein] dehydratase (n-C16:0) | R-3-hydroxypalmitoyl-[acyl-carrier protein] => H2O + Trans-Hexadec-2-enoyl-[acyl-carrier protein] | cytosol | 4.2.1.59 | - | -
Enoyl-[acyl-carrier-protein] reductase (NADH) (n-C16:0) | H+ + Nicotinamide adenine dinucleotide - reduced + Trans-Hexadec-2-enoyl-[acyl-carrier protein] => Nicotinamide adenine dinucleotide + Palmitoyl-ACP (n-C16:0ACP) | cytosol | 1.3.1.9 | WP_040744490.1 | -
3-oxoacyl-[acyl-carrier-protein] synthase (n-C18:0) | H+ + Malonyl-[acyl-carrier protein] + Palmitoyl-ACP (n-C16:0ACP) => 3-Oxooctadecanoyl-[acyl-carrier protein] + Acyl carrier protein + CO2 | cytosol | 2.3.1.41 | WP_040750059.1 or WP_040753305.1 or WP_040753306.1 | -
3-oxoacyl-[acyl-carrier-protein] reductase (n-C18:0) | 3-Oxooctadecanoyl-[acyl-carrier protein] + H+ + Nicotinamide adenine dinucleotide phosphate - reduced <=> (R)-3-Hydroxyoctadecanoyl-[acyl-carrier protein] + Nicotinamide adenine dinucleotide phosphate | cytosol | 1.1.1.100 | WP_040744146.1 or WP_040747481.1 or WP_040752784.1 or WP_040753309.1 | -
3-hydroxyacyl-[acyl-carrier-protein] dehydratase (n-C18:0) | (R)-3-Hydroxyoctadecanoyl-[acyl-carrier protein] => H2O + Trans-octadec-2-enoyl-[acyl-carrier protein] | cytosol | 4.2.1.61 | - | -
Enoyl-[acyl-carrier-protein] reductase (NADH) (n-C18:0) | H+ + Nicotinamide adenine dinucleotide - reduced + Trans-octadec-2-enoyl-[acyl-carrier protein] => Nicotinamide adenine dinucleotide + Octadecanoyl-ACP (n-C18:0ACP) | cytosol | 1.3.1.9 | WP_040744490.1 | -
Acyl-[acyl-carrier-protein] synthetase (n-C14:0) | Acyl carrier protein + ATP + Tetradecanoate (n-C14:0) => AMP + Myristoyl-ACP (n-C14:0ACP) + Diphosphate | cytosol | 6.2.1.20 | WP_040748947.1 or WP_083905346.1 | -
Acyl-[acyl-carrier-protein] synthetase  (n-C14:1) | Acyl carrier protein + ATP + Tetradecenoate (n-C14:1) => AMP + Diphosphate + Cis-tetradec-7-enoyl-[acyl-carrier protein] (n-C14:1) | cytosol | 6.2.1.20 | WP_040748947.1 or WP_083905346.1 | -
3-oxoacyl-[acyl-carrier-protein] synthase (n-C16:1) | H+ + Malonyl-[acyl-carrier protein] + Cis-tetradec-7-enoyl-[acyl-carrier protein] (n-C14:1) => 3-oxo-cis-palm-9-eoyl-[acyl-carrier protein] + Acyl carrier protein + CO2 | cytosol | 2.3.1.41 | WP_040750059.1 or WP_040753305.1 | -
3-oxoacyl-[acyl-carrier-protein] reductase (n-C16:1) | 3-oxo-cis-palm-9-eoyl-[acyl-carrier protein] + H+ + Nicotinamide adenine dinucleotide phosphate - reduced => (R)-3-hydroxy-cis-palm-9-eoyl-[acyl-carrier protein] + Nicotinamide adenine dinucleotide phosphate | cytosol | 1.1.1.100 | WP_040744146.1 or WP_040747481.1 or WP_040752784.1 or WP_040753309.1 | -
3-hydroxyacyl-[acyl-carrier-protein] dehydratase (n-C16:1) | (R)-3-hydroxy-cis-palm-9-eoyl-[acyl-carrier protein] => H2O + Trans-3-cis-9-palmitoleoyl-[acyl-carrier protein] | cytosol | 4.2.1.61 | - | -
Enoyl-[acyl-carrier-protein] reductase (NADH) (n-C16:1) | H+ + Nicotinamide adenine dinucleotide - reduced + Trans-3-cis-9-palmitoleoyl-[acyl-carrier protein] => Cis-hexadec-9-enoyl-[acyl-carrier protein] (n-C16:1) + Nicotinamide adenine dinucleotide | cytosol | 1.3.1.9 | WP_040744490.1 | -
3-oxoacyl-[acyl-carrier-protein] synthase (n-C18:1) | H+ + Cis-hexadec-9-enoyl-[acyl-carrier protein] (n-C16:1) + Malonyl-[acyl-carrier protein] => 3-oxo-cis-vacc-11-enoyl-[acyl-carrier protein] + Acyl carrier protein + CO2 | cytosol | 2.3.1.179 | WP_040750059.1 or WP_040753305.1 or WP_040753306.1 | -
3-oxoacyl-[acyl-carrier-protein] reductase (n-C18:1) | 3-oxo-cis-vacc-11-enoyl-[acyl-carrier protein] + H+ + Nicotinamide adenine dinucleotide phosphate - reduced => (R)-3-hydroxy-cis-vacc-11-enoyl-[acyl-carrier protein] + Nicotinamide adenine dinucleotide phosphate | cytosol | 1.1.1.100 | WP_040744146.1 or WP_040747481.1 or WP_040752784.1 or WP_040753309.1 | -
3-hydroxyacyl-[acyl-carrier-protein] dehydratase (n-C18:1) | (R)-3-hydroxy-cis-vacc-11-enoyl-[acyl-carrier protein] => H2O + Trans-3-cis-11-vacceoyl-[acyl-carrier protein] | cytosol | 4.2.1.61 | - | -
Enoyl-[acyl-carrier-protein] reductase (NADH) (n-C18:1) | H+ + Nicotinamide adenine dinucleotide - reduced + Trans-3-cis-11-vacceoyl-[acyl-carrier protein] => Nicotinamide adenine dinucleotide + Cis-octadec-11-enoyl-[acyl-carrier protein] (n-C18:1) | cytosol | 1.3.1.9 | WP_040744490.1 | -
Acyl-[acyl-carrier-protein] synthetase  (n-C16:0) | Acyl carrier protein + ATP + Hexadecanoate (n-C16:0) => AMP + Palmitoyl-ACP (n-C16:0ACP) + Diphosphate | cytosol | 6.2.1.20 | WP_040748947.1 or WP_083905346.1 | -
Acyl-[acyl-carrier-protein] synthetase  (n-C16:1) | Acyl carrier protein + ATP + Hexadecenoate (n-C16:1) => AMP + Cis-hexadec-9-enoyl-[acyl-carrier protein] (n-C16:1) + Diphosphate | cytosol | - | WP_040748947.1 or WP_083905346.1 | -
Acyl-[acyl-carrier-protein] synthetase  (n-C18:1) | Acyl carrier protein + ATP + Octadecenoate (n-C18:1) => AMP + Cis-octadec-11-enoyl-[acyl-carrier protein] (n-C18:1) + Diphosphate | cytosol | - | WP_040748947.1 or WP_083905346.1 | -
Acyl-[acyl-carrier-protein] synthetase  (n-C18:0) | Acyl carrier protein + ATP + Octadecanoate (n-C18:0) => AMP + Octadecanoyl-ACP (n-C18:0ACP) + Diphosphate | cytosol | 6.2.1.20 | WP_040748947.1 or WP_083905346.1 | -
Acyl-[acyl-carrier-protein] synthetase  (n-C12:0) | Acyl carrier protein + ATP + Dodecanoate (n-C12:0) => AMP + Dodecanoyl-ACP (n-C12:0ACP) + Diphosphate | cytosol | 6.2.1. | WP_040748947.1 or WP_083905346.1 | -
Acyl-[acyl-carrier-protein] synthetase  (n-C10:0) | Acyl carrier protein + ATP + Decanoate (n-C10:0) => AMP + Decanoyl-ACP (n-C10:0ACP) + Diphosphate | cytosol | 6.2.1.20 | WP_040748947.1 or WP_083905346.1 | -
Acyl-[acyl-carrier-protein] synthetase  (n-C8:0) | Acyl carrier protein + ATP + Octanoate (n-C8:0) => AMP + Octanoyl-ACP (n-C8:0ACP) + Diphosphate | cytosol | 6.2.1. | WP_040748947.1 or WP_083905346.1 | -
Trans-2-decenoyl-ACP isomerase | Trans-Dec-2-enoyl-[acyl-carrier protein] <=> Cis-dec-3-enoyl-[acyl-carrier protein] (n-C10:1) | cytosol | - | - | -
3-oxoacyl-[acyl-carrier-protein] synthase (n-C12:1) | Cis-dec-3-enoyl-[acyl-carrier protein] (n-C10:1) + H+ + Malonyl-[acyl-carrier protein] => 3-oxo-cis-dodec-5-enoyl-[acyl-carrier protein] + Acyl carrier protein + CO2 | cytosol | 2.3.1.41 | WP_040750059.1 or WP_040753305.1 | -
3-oxoacyl-[acyl-carrier-protein] reductase (n-C12:1) | 3-oxo-cis-dodec-5-enoyl-[acyl-carrier protein] + H+ + Nicotinamide adenine dinucleotide phosphate - reduced => (R)-3-hydroxy-cis-dodec-5-enoyl-[acyl-carrier protein] + Nicotinamide adenine dinucleotide phosphate | cytosol | 1.1.1.100 | WP_040744146.1 or WP_040747481.1 or WP_040752784.1 or WP_040753309.1 | -
3-hydroxyacyl-[acyl-carrier-protein] dehydratase (n-C12:1) | (R)-3-hydroxy-cis-dodec-5-enoyl-[acyl-carrier protein] => H2O + Trans-3-cis-5-dodecenoyl-[acyl-carrier protein] | cytosol | 4.2.1.61 | - | -
Enoyl-[acyl-carrier-protein] reductase (NADH) (n-C12:1) | H+ + Nicotinamide adenine dinucleotide - reduced + Trans-3-cis-5-dodecenoyl-[acyl-carrier protein] => Cis-dodec-5-enoyl-[acyl-carrier protein] (n-C12:1) + Nicotinamide adenine dinucleotide | cytosol | 1.3.1.9 | WP_040744490.1 | -
3-oxoacyl-[acyl-carrier-protein] synthase (n-C14:1) | Cis-dodec-5-enoyl-[acyl-carrier protein] (n-C12:1) + H+ + Malonyl-[acyl-carrier protein] => 3-oxo-cis-myristol-7-eoyl-[acyl-carrier protein] + Acyl carrier protein + CO2 | cytosol | 2.3.1.41 | WP_040750059.1 or WP_040753305.1 | -
3-oxoacyl-[acyl-carrier-protein] reductase (n-C14:1) | 3-oxo-cis-myristol-7-eoyl-[acyl-carrier protein] + H+ + Nicotinamide adenine dinucleotide phosphate - reduced => (R)-3-hydroxy-cis-myristol-7-eoyl-[acyl-carrier protein] + Nicotinamide adenine dinucleotide phosphate | cytosol | 1.1.1.100 | WP_040744146.1 or WP_040747481.1 or WP_040752784.1 or WP_040753309.1 | -
3-hydroxyacyl-[acyl-carrier-protein] dehydratase (n-C14:1) | (R)-3-hydroxy-cis-myristol-7-eoyl-[acyl-carrier protein] => H2O + Trans-3-cis-7-myristoleoyl-[acyl-carrier protein] | cytosol | 4.2.1.61 | - | -
Enoyl-[acyl-carrier-protein] reductase (NADH) (n-C14:1) | H+ + Nicotinamide adenine dinucleotide - reduced + Trans-3-cis-7-myristoleoyl-[acyl-carrier protein] => Nicotinamide adenine dinucleotide + Cis-tetradec-7-enoyl-[acyl-carrier protein] (n-C14:1) | cytosol | 1.3.1.9 | WP_040744490.1 | -
D-alanine-D-alanine ligase (reversible) | 2 D-Alanine + ATP <=> ADP + D-Alanyl-D-alanine + H+ + Phosphate | cytosol | 6.3.2.4 | WP_040749662.1 | -
UDP-N-acetylmuramoyl-L-alanyl-D-glutamyl-meso-2,6-diaminopimeloyl-D-alanyl-D-alanine synthetase | D-Alanyl-D-alanine + ATP + UDP-N-acetylmuramoyl-L-alanyl-D-gamma-glutamyl-meso-2,6-diaminopimelate => ADP + H+ + Phosphate + UDP-N-acetylmuramoyl-L-alanyl-D-glutamyl-meso-2,6-diaminopimeloyl-D-alanyl-D-alanine | cytosol | 6.3.2.10 | WP_040747660.1 | -
Phospho-N-acetylmuramoyl-pentapeptide-transferase (meso-2,6-diaminopimelate) | Undecaprenyl phosphate + UDP-N-acetylmuramoyl-L-alanyl-D-glutamyl-meso-2,6-diaminopimeloyl-D-alanyl-D-alanine => Undecaprenyl-diphospho-N-acetylmuramoyl-L-alanyl-D-glutamyl-meso-2,6-diaminopimeloyl-D-alanyl-D-alanine + UMP | cytosol | 2.7.8.13 | WP_040747661.1 | -
UDP-N-acetylglucosamine-N-acetylmuramyl-(pentapeptide)pyrophosphoryl-undecaprenol N-acetylglucosamine transferase | UDP-N-acetyl-D-glucosamine + Undecaprenyl-diphospho-N-acetylmuramoyl-L-alanyl-D-glutamyl-meso-2,6-diaminopimeloyl-D-alanyl-D-alanine => H+ + Undecaprenyl-diphospho-N-acetylmuramoyl-(N-acetylglucosamine)-L-ala-D-glu-meso-2,6-diaminopimeloyl-D-ala-D-ala + UDP | cytosol | 2.4.1.227 | WP_051161270.1 | -
Ethanolamine ammonia-lyase | Ethanolamine => Acetaldehyde + Ammonium | cytosol | 4.3.1.7 | - | -
Fatty-acid-CoA ligase (decanoate transport via vectoral Co-A coupling) | ATP [cytosol] + Coenzyme A [cytosol] + Decanoate (n-C10:0) [periplasm] + H+ [periplasm] => AMP [cytosol] + Decanoyl-CoA (n-C10:0CoA) [cytosol] + H+ [cytosol] + Diphosphate [cytosol] | several | - | WP_040745801.1 or WP_040748947.1 or WP_040750135.1 or WP_040750278.1 or WP_040752377.1 or WP_040752646.1 or WP_040752789.1 or WP_040752792.1 or WP_040753035.1 or WP_040753857.1 or WP_040754277.1 or WP_051161333.1 or WP_051162470.1 or WP_083905243.1 | -
Fatty-acid-CoA thioesterase (decanoate) | Decanoyl-CoA (n-C10:0CoA) + H2O => Coenzyme A + Decanoate (n-C10:0) + H+ | cytosol | 3.1.2.2 | WP_040752710.1 | -
Fatty-acid-CoA ligase (dodecanoate transport via vectoral Co-A coupling) | ATP [cytosol] + Coenzyme A [cytosol] + Dodecanoate (n-C12:0) [periplasm] + H+ [periplasm] => AMP [cytosol] + Dodecanoyl-CoA (n-C12:0CoA) [cytosol] + H+ [cytosol] + Diphosphate [cytosol] | several | - | WP_040745801.1 or WP_040748947.1 or WP_040750135.1 or WP_040750278.1 or WP_040752377.1 or WP_040752646.1 or WP_040752789.1 or WP_040752792.1 or WP_040753035.1 or WP_040753857.1 or WP_040754277.1 or WP_051161333.1 or WP_051162470.1 or WP_083905243.1 | -
Fatty-acid-CoA thioesterase (dodecanoate) | Dodecanoyl-CoA (n-C12:0CoA) + H2O => Coenzyme A + Dodecanoate (n-C12:0) + H+ | cytosol | 3.1.2.2 | WP_040752710.1 | -
Fatty-acid-CoA ligase (tetradecanoate transport via vectoral Co-A coupling) | ATP [cytosol] + Coenzyme A [cytosol] + H+ [periplasm] + Tetradecanoate (n-C14:0) [periplasm] => AMP [cytosol] + H+ [cytosol] + Diphosphate [cytosol] + Tetradecanoyl-CoA (n-C14:0CoA) [cytosol] | several | - | WP_040745801.1 or WP_040748947.1 or WP_040750135.1 or WP_040750278.1 or WP_040752377.1 or WP_040752646.1 or WP_040752789.1 or WP_040752792.1 or WP_040753035.1 or WP_040753857.1 or WP_040754277.1 or WP_051161333.1 or WP_051162470.1 or WP_083905243.1 | -
Fatty-acid-CoA thioesterase (tetradecanoate) | H2O + Tetradecanoyl-CoA (n-C14:0CoA) => Coenzyme A + H+ + Tetradecanoate (n-C14:0) | cytosol | 3.1.2.2 | WP_040747895.1 or WP_040752710.1 or WP_083905546.1 | -
Fatty-acid-CoA ligase (tetradecenoate transport via vectoral Co-A coupling) | ATP [cytosol] + Coenzyme A [cytosol] + H+ [periplasm] + Tetradecenoate (n-C14:1) [periplasm] => AMP [cytosol] + H+ [cytosol] + Diphosphate [cytosol] + Tetradecenoyl-CoA (n-C14:1CoA) [cytosol] | several | - | WP_040745801.1 or WP_040748947.1 or WP_040750135.1 or WP_040750278.1 or WP_040752377.1 or WP_040752646.1 or WP_040752789.1 or WP_040752792.1 or WP_040753035.1 or WP_040753857.1 or WP_051161333.1 or WP_083905243.1 | -
Fatty-acid-CoA thioesterase (tetradecenoate) | H2O + Tetradecenoyl-CoA (n-C14:1CoA) => Coenzyme A + H+ + Tetradecenoate (n-C14:1) | cytosol | - | WP_040752710.1 | -
Fatty-acid-CoA ligase (hexadecanoate transport via vectoral Co-A coupling) | ATP [cytosol] + Coenzyme A [cytosol] + H+ [periplasm] + Hexadecanoate (n-C16:0) [periplasm] => AMP [cytosol] + H+ [cytosol] + Palmitoyl-CoA (n-C16:0CoA) [cytosol] + Diphosphate [cytosol] | several | - | WP_040745801.1 or WP_040748947.1 or WP_040750135.1 or WP_040750278.1 or WP_040752377.1 or WP_040752646.1 or WP_040752789.1 or WP_040752792.1 or WP_040753035.1 or WP_040753857.1 or WP_040754277.1 or WP_051161333.1 or WP_051162470.1 or WP_083905243.1 | -
Fatty-acid-CoA thioesterase (hexadecanoate) | H2O + Palmitoyl-CoA (n-C16:0CoA) => Coenzyme A + H+ + Hexadecanoate (n-C16:0) | cytosol | 3.1.2.22 | WP_040747895.1 or WP_040752710.1 or WP_083905546.1 | -
Fatty-acid-CoA ligase (hexadecenoate transport via vectoral Co-A coupling) | ATP [cytosol] + Coenzyme A [cytosol] + H+ [periplasm] + Hexadecenoate (n-C16:1) [periplasm] => AMP [cytosol] + H+ [cytosol] + Hexadecenoyl-CoA (n-C16:1CoA) [cytosol] + Diphosphate [cytosol] | several | - | WP_040745801.1 or WP_040748947.1 or WP_040750135.1 or WP_040750278.1 or WP_040752377.1 or WP_040752646.1 or WP_040752789.1 or WP_040752792.1 or WP_040753035.1 or WP_040753857.1 or WP_051161333.1 or WP_083905243.1 | -
Fatty-acid-CoA thioesterase (hexadecenoate) | H2O + Hexadecenoyl-CoA (n-C16:1CoA) => Coenzyme A + H+ + Hexadecenoate (n-C16:1) | cytosol | - | WP_040752710.1 or WP_083905546.1 | -
Fatty-acid-CoA ligase (octadecanoate transport via vectoral Co-A coupling) | ATP [cytosol] + Coenzyme A [cytosol] + H+ [periplasm] + Octadecanoate (n-C18:0) [periplasm] => AMP [cytosol] + H+ [cytosol] + Diphosphate [cytosol] + Stearoyl-CoA (n-C18:0CoA) [cytosol] | several | - | WP_040745801.1 or WP_040748947.1 or WP_040750135.1 or WP_040750278.1 or WP_040752377.1 or WP_040752646.1 or WP_040752789.1 or WP_040752792.1 or WP_040753035.1 or WP_040753857.1 or WP_051161333.1 or WP_083905243.1 | -
Fatty-acid-CoA thioesterase (octadecanoate) | H2O + Stearoyl-CoA (n-C18:0CoA) => Coenzyme A + H+ + Octadecanoate (n-C18:0) | cytosol | 3.1.2.2 | WP_040747895.1 or WP_040752710.1 | -
Fatty-acid-CoA ligase (octadecenoate transport via vectoral Co-A coupling) | ATP [cytosol] + Coenzyme A [cytosol] + H+ [periplasm] + Octadecenoate (n-C18:1) [periplasm] => AMP [cytosol] + H+ [cytosol] + Octadecenoyl-CoA (n-C18:1CoA) [cytosol] + Diphosphate [cytosol] | several | - | WP_040745801.1 or WP_040748947.1 or WP_040750135.1 or WP_040750278.1 or WP_040752377.1 or WP_040752646.1 or WP_040752789.1 or WP_040752792.1 or WP_040753035.1 or WP_040753857.1 or WP_051161333.1 or WP_083905243.1 | -
Fatty-acid-CoA thioesterase (octadecenoate) | H2O + Octadecenoyl-CoA (n-C18:1CoA) => Coenzyme A + H+ + Octadecenoate (n-C18:1) | cytosol | - | WP_040752710.1 | -
Fatty-acid-CoA ligase (hexanoate transport via vectoral Co-A coupling) | ATP [cytosol] + Coenzyme A [cytosol] + H+ [periplasm] + Hexanoate (n-C6:0) [periplasm] => AMP [cytosol] + H+ [cytosol] + Hexanoyl-CoA (n-C6:0CoA) [cytosol] + Diphosphate [cytosol] | several | - | WP_040745801.1 or WP_040748947.1 or WP_040750135.1 or WP_040750278.1 or WP_040752377.1 or WP_040752646.1 or WP_040752789.1 or WP_040752792.1 or WP_040753035.1 or WP_040753857.1 or WP_040754277.1 or WP_051161333.1 or WP_051162470.1 or WP_083905243.1 | -
Fatty-acid-CoA thioesterase (hexanoate) | H2O + Hexanoyl-CoA (n-C6:0CoA) => Coenzyme A + H+ + Hexanoate (n-C6:0) | cytosol | - | WP_040752710.1 | -
Fatty-acid-CoA ligase (octanoate transport via vectoral Co-A coupling) | ATP [cytosol] + Coenzyme A [cytosol] + H+ [periplasm] + Octanoate (n-C8:0) [periplasm] => AMP [cytosol] + H+ [cytosol] + Octanoyl-CoA (n-C8:0CoA) [cytosol] + Diphosphate [cytosol] | several | - | WP_040745801.1 or WP_040748947.1 or WP_040750135.1 or WP_040750278.1 or WP_040752377.1 or WP_040752646.1 or WP_040752789.1 or WP_040752792.1 or WP_040753035.1 or WP_040753857.1 or WP_040754277.1 or WP_051161333.1 or WP_051162470.1 or WP_083905243.1 | -
Fatty-acid-CoA thioesterase (octanoate) | H2O + Octanoyl-CoA (n-C8:0CoA) => Coenzyme A + H+ + Octanoate (n-C8:0) | cytosol | - | WP_040752710.1 | -
Glucosamine-1-phosphate N-acetyltransferase | Acetyl-CoA + D-Glucosamine 1-phosphate => N-Acetyl-D-glucosamine 1-phosphate + Coenzyme A + H+ | cytosol | 2.3.1.157 | WP_040750610.1 | -
UDP-N-acetylglucosamine diphosphorylase | N-Acetyl-D-glucosamine 1-phosphate + H+ + UTP => Diphosphate + UDP-N-acetyl-D-glucosamine | cytosol | 2.7.7.23 | WP_040750610.1 | -
UDP-N-acetylglucosamine 1-carboxyvinyltransferase | Phosphoenolpyruvate + UDP-N-acetyl-D-glucosamine => Phosphate + UDP-N-acetyl-3-O-(1-carboxyvinyl)-D-glucosamine | cytosol | 2.5.1.7 | WP_083905207.1 | -
UDP-N-acetylenolpyruvoylglucosamine reductase | H+ + Nicotinamide adenine dinucleotide phosphate - reduced + UDP-N-acetyl-3-O-(1-carboxyvinyl)-D-glucosamine => Nicotinamide adenine dinucleotide phosphate + UDP-N-acetylmuramate | cytosol | 1.3.1.98 | WP_083905710.1 | -
UDP-N-acetylmuramoyl-L-alanine synthetase | L-Alanine + ATP + UDP-N-acetylmuramate => ADP + H+ + Phosphate + UDP-N-acetylmuramoyl-L-alanine | cytosol | 6.3.2.8 | WP_051161286.1 | -
UDP-N-acetylmuramoyl-L-alanyl-D-glutamate synthetase | ATP + D-Glutamate + UDP-N-acetylmuramoyl-L-alanine => ADP + H+ + Phosphate + UDP-N-acetylmuramoyl-L-alanyl-D-glutamate | cytosol | 6.3.2.9 | WP_040747662.1 | -
UDP-N-acetylmuramoyl-L-alanyl-D-glutamyl-meso-2,6-diaminopimelate synthetase | Meso-2,6-Diaminoheptanedioate + ATP + UDP-N-acetylmuramoyl-L-alanyl-D-glutamate => ADP + H+ + Phosphate + UDP-N-acetylmuramoyl-L-alanyl-D-gamma-glutamyl-meso-2,6-diaminopimelate | cytosol | 6.3.2.13 | WP_040747659.1 or WP_051160911.1 | -
Alpha-D-glucose cytidylyltransferase | CTP + D-Glucose 1-phosphate + H+ <=> Diphosphate + CDP-glucose | cytosol | 2.7.7.33 | WP_040748046.1 | -
CDP glucose 4 6 dehydratase | CDP-glucose => H2O + CDP-4-dehydro-6-deoxy-D-glucose | cytosol | 4.2.1.45 | - | -
CDP 4 dehydro 6 deoxyglucose reductase | H+ + Nicotinamide adenine dinucleotide - reduced + CDP-4-dehydro-6-deoxy-D-glucose => H2O + Nicotinamide adenine dinucleotide + CDP-4-dehydro-3-6-dideoxy-D-glucose | cytosol | - | - | -
CDP abequose synthase | H+ + Nicotinamide adenine dinucleotide - reduced + CDP-4-dehydro-3-6-dideoxy-D-glucose => Nicotinamide adenine dinucleotide + CDP-abequose | cytosol | - | - | -
Abequosyl transferase | CDP-abequose + Undecaprenyl diphosphate galactose-rhamnose-mannose => CDP + H+ + Undecaprenyl diphosphate galactose-rhamnose-mannose-abequose | cytosol | - | - | -
O-antigen Acetyl-Transferase | Acetyl-CoA + Undecaprenyl diphosphate galactose-rhamnose-mannose-abequose => Coenzyme A + Undecaprenyl diphosphate galactose-rhamnose-mannose-abequose-acetyl | cytosol | - | - | -
Glucose-1-phosphate thymidylyltransferase | DTTP + D-Glucose 1-phosphate + H+ => DTDPglucose + Diphosphate | cytosol | 2.7.7.24 | WP_040744422.1 | -
DTDPglucose 4,6-dehydratase | DTDPglucose => DTDP-4-dehydro-6-deoxy-D-glucose + H2O | cytosol | 4.2.1.46 | WP_040744632.1 or WP_040744662.1 or WP_040752944.1 or WP_051163185.1 | -
DTDP-4-dehydrorhamnose 3,5-epimerase | DTDP-4-dehydro-6-deoxy-D-glucose => DTDP-4-dehydro-6-deoxy-L-mannose | cytosol | 5.1.3.13 | WP_040744628.1 or WP_040748044.1 | -
DTDP-4-dehydrorhamnose reductase | DTDP-4-dehydro-6-deoxy-L-mannose + H+ + Nicotinamide adenine dinucleotide phosphate - reduced => DTDP-L-rhamnose + Nicotinamide adenine dinucleotide phosphate | cytosol | 1.1.1.133 | WP_083905619.1 | -
Rhamnosyl transferase | DTDP-L-rhamnose + Undecaprenyl diphosphate galactose => DTDP + H+ + Undecaprenyl diphosphate galactose-rhamnose | cytosol | - | - | -
Mannosyl transferase | GDP-D-mannose + Undecaprenyl diphosphate galactose-rhamnose => GDP + H+ + Undecaprenyl diphosphate galactose-rhamnose-mannose | cytosol | - | - | -
UTP-glucose-1-phosphate uridylyltransferase (irreversible) | D-Glucose 1-phosphate + H+ + UTP => Diphosphate + UDPglucose | cytosol | 2.7.7.9 | WP_040747674.1 or WP_051162578.1 | -
UDPglucose 6-dehydrogenase | H2O + 2 Nicotinamide adenine dinucleotide + UDPglucose => 3 H+ + 2 Nicotinamide adenine dinucleotide - reduced + UDP-D-glucuronate | cytosol | 1.1.1.22 | WP_040751493.1 | -
Glutamine-fructose-6-phosphate transaminase | D-Fructose 6-phosphate + L-Glutamine => D-Glucosamine 6-phosphate + L-Glutamate | cytosol | 2.6.1.16 | WP_040746086.1 or WP_051162725.1 | -
Phosphoglucosamine mutase | D-Glucosamine 1-phosphate <=> D-Glucosamine 6-phosphate | cytosol | 5.4.2.10 | - | -
Glutamate racemase | D-Glutamate <=> L-Glutamate | cytosol | 5.1.1.3 | WP_051162658.1 | -
Myo-inositol 1-phosphatase | H2O + 1D-myo-Inositol 1-phosphate => Myo-Inositol + Phosphate | cytosol | 3.1.3.25 | WP_040747765.1 or WP_083905474.1 | -
Undecaprenyl-diphosphatase | H2O + Undecaprenyl diphosphate => H+ + Phosphate + Undecaprenyl phosphate | cytosol | - | WP_040754522.1 or WP_085995766.1 | -
Undecaprenol-phosphate galactosephosphotransferase | 2 H+ + Undecaprenyl phosphate + UDPgalactose => UMP + Undecaprenyl diphosphate galactose | cytosol | - | - | -
Undecaprenyl-diphosphatase (periplasm) | H2O + Undecaprenyl diphosphate => H+ + Phosphate + Undecaprenyl phosphate | extracellular space | - | WP_085995766.1 | -
GDP-mannose phyrophosphatase | GDP-D-mannose + H2O => GMP + 2 H+ + D-Mannose 1-phosphate | cytosol | 3.6.1.21 | - | -
Mannose-1-phosphate guanylyltransferase (GDP) | GDP + H+ + D-Mannose 1-phosphate => GDP-D-mannose + Phosphate | cytosol | 2.7.7.22 | WP_040750220.1 | -

Genes: WP_040744146.1, WP_040747481.1, WP_040752784.1, WP_040753309.1, WP_040750059.1, WP_040753305.1, WP_040753306.1, WP_040748947.1, WP_083905346.1, WP_040749662.1, WP_040744490.1, WP_040752710.1, WP_040747895.1, WP_083905546.1, WP_040745801.1, WP_040750135.1, WP_040750278.1, WP_040752377.1, WP_040752646.1, WP_040752789.1, WP_040752792.1, WP_040753035.1, WP_040753857.1, WP_040754277.1, WP_051161333.1, WP_051162470.1, WP_083905243.1, WP_040750610.1, WP_040748046.1, WP_040744422.1, WP_040747674.1, WP_051162578.1, WP_040746086.1, WP_051162725.1, WP_051162658.1, WP_040750220.1, WP_040747765.1, WP_083905474.1, WP_040747661.1, WP_040744628.1, WP_040748044.1, WP_083905619.1, WP_040744632.1, WP_040744662.1, WP_040752944.1, WP_051163185.1, WP_040747659.1, WP_051160911.1, WP_083905207.1, WP_051161270.1, WP_040747662.1, WP_051161286.1, WP_083905710.1, WP_040754522.1, WP_085995766.1, WP_040751493.1, WP_040747660.1

Subsystem: Cell Envelope Biosynthesis